PWY-5386-1 in Saccharina japonica
Subsystem of 16bestgem Saccharina japonica, a genome-scale metabolic model of Saccharina japonica. It holds 3 reactions and 14 genes.

1. (R)-S-Lactoylglutathione methylglyoxal-lyase (isomerizing) (GLYOXI-RXN)
   (R)-S-lactoylglutathione <-> methylglyoxal + glutathione  (cytosol)
   Genes: (SJ06455) or (SJ13886) or (SJ02270) or (SJ09372) or (SJ20171) or (SJ20171 and SJ13886) or (SJ17178) or (SJ11959)

2. S-(2-Hydroxyacyl)glutathione hydrolase (GLYOXII-RXN)
   (R)-S-lactoylglutathione + H2O -> H+ + glutathione + (R)-lactate  (cytosol)
   Genes: (SJ01144) or (SJ16600) or (SJ18452)

3. D-lactate dehydrogenase (cytochrome) (D-LACTATE-DEHYDROGENASE-CYTOCHROME-RXN)
   (R)-lactate + 2 an oxidized c-type cytochrome -> pyruvate + 2 a reduced c-type cytochrome + 2 H+  (cytosol)
   Genes: (SJ21294) or (SJ20537) or (SJ14290) or (SJ12485)